DNA replication in Gordonia aichiensis NBRC 108223

Class: Genetic information processing. Proteins placed by automatic annotation (unreviewed entries).

Member: ribonucleoside-diphosphate reductase (EC 1.17.4.1). Genes: nrdE (GOACH_08_00050, L7KLW0), nrdF (GOACH_08_00060, L7KMM4)
  a 2'-deoxyribonucleoside 5'-diphosphate + [thioredoxin]-disulfide + H2O = a ribonucleoside 5'-diphosphate + [thioredoxin]-dithiol [RHEA:23252]
